MapMan bin: Solute transport > primary active transport
Species: Triticum aestivum
Database: MapMan bin assignment (PLAZA 5.0)
Identifier: 24.1
Parent bin: Solute transport
Child terms with annotated genes: Solute transport > primary active transport > V-type ATPase complex (76); Solute transport > primary active transport > P-type ATPase superfamily (152); Solute transport > primary active transport > ABC superfamily (383); Solute transport > primary active transport > VHP PPase family (14)

Solute transport > primary active transport > V-type ATPase complex (76):
- LOC100146088 (V-type proton ATPase subunit F)
- LOC100146089 (V-type proton ATPase subunit G1)
- LOC100146090 (V-type proton ATPase subunit C)
- LOC100146091 (V-type proton ATPase 16 kDa proteolipid subunit)
- LOC100146092 (V-type proton ATPase subunit B 1)
- LOC100146098 (probable V-type proton ATPase subunit d)
- LOC100146099 (probable V-type proton ATPase subunit H)
- LOC100192131 (V-type proton ATPase subunit e1)
- LOC123044590 (probable V-type proton ATPase subunit H)
- LOC123046553 (V-type proton ATPase subunit G1)
- LOC123046968 (V-type proton ATPase subunit a3)
- LOC123047161 (V-type proton ATPase subunit D)
- LOC123050235 (V-type proton ATPase subunit a3)
- LOC123054314 (uncharacterized LOC123054314)
- LOC123054967 (V-type proton ATPase subunit D)
- LOC123060714 (V-type proton ATPase subunit E)
- LOC123061272 (V-type proton ATPase subunit F)
- LOC123061368 (probable V-type proton ATPase subunit d)
- LOC123061449 (V-type proton ATPase subunit c''2)
- LOC123061742 (V-type proton ATPase subunit B 2)
- LOC123062504 (V-type proton ATPase subunit a1)
- LOC123069284 (V-type proton ATPase subunit E)
- LOC123070014 (probable V-type proton ATPase subunit d)
- LOC123070097 (V-type proton ATPase subunit c''2)
- LOC123070264 (V-type proton ATPase subunit E)
- LOC123070377 (V-type proton ATPase subunit B 2)
- LOC123070878 (V-type proton ATPase subunit C)
- LOC123071314 (V-type proton ATPase subunit a1)
- LOC123077808 (V-type proton ATPase subunit E)
- LOC123078344 (V-type proton ATPase subunit F)
- LOC123078541 (V-type proton ATPase subunit c''2)
- LOC123078709 (V-type proton ATPase subunit E)
- LOC123078834 (V-type proton ATPase subunit B 2)
- LOC123079654 (V-type proton ATPase subunit a1)
- LOC123085291 (V-type proton ATPase subunit a3)
- LOC123086582 (V-type proton ATPase 16 kDa proteolipid subunit)
- LOC123088241 (V-type proton ATPase subunit e1)
- LOC123092751 (V-type proton ATPase subunit a3)
- LOC123092966 (uncharacterized LOC123092966)
- LOC123093549 (V-type proton ATPase subunit C-like)
- LOC123094251 (V-type proton ATPase subunit E)
- LOC123096403 (V-type proton ATPase 16 kDa proteolipid subunit)
- LOC123098046 (V-type proton ATPase subunit a3)
- LOC123098232 (uncharacterized LOC123098232)
- LOC123106604 (V-type proton ATPase subunit C)
- LOC123111034 (V-type proton ATPase 16 kDa proteolipid subunit)
- LOC123120084 (V-type proton ATPase 16 kDa proteolipid subunit)
- LOC123127325 (V-type proton ATPase subunit B 2)
- LOC123130455 (V-type proton ATPase subunit D-like)
- LOC123133948 (V-type proton ATPase subunit D)
- LOC123137033 (V-type proton ATPase subunit B 2)
- LOC123141326 (V-type proton ATPase subunit D)
- LOC123144402 (V-type proton ATPase subunit B 2)
- LOC123148034 (V-type proton ATPase subunit B 1)
- LOC123148528 (V-type proton ATPase subunit E)
- LOC123149306 (V-type proton ATPase catalytic subunit A)
- LOC123149800 (V-type proton ATPase subunit C)
- LOC123152207 (V-type proton ATPase subunit C-like)
- LOC123159221 (V-type proton ATPase subunit E)
- LOC123164547 (V-type proton ATPase subunit B 1)
- LOC123168988 (V-type proton ATPase catalytic subunit A)
- LOC123171223 (V-type proton ATPase subunit E)
- LOC123179869 (V-type proton ATPase 16 kDa proteolipid subunit)
- LOC123182233 (V-type proton ATPase subunit C-like)
- LOC123185681 (V-type proton ATPase 16 kDa proteolipid subunit)
- LOC123186257 (V-type proton ATPase subunit a3)
- LOC123188338 (probable V-type proton ATPase subunit H)
- LOC123190198 (uncharacterized LOC123190198)
- LOC123190289 (V-type proton ATPase subunit G1)
- LOC123190818 (V-type proton ATPase subunit D)
- LOC778410 (V-type proton ATPase subunit E)
- LOC780589 (V-type proton ATPase catalytic subunit A)
- TraesCS1A03G0866900
- TraesCS2B03G1129400
- TraesCS5A03G0324800
- TraesCS7A03G0675500

Solute transport > primary active transport > P-type ATPase superfamily (152):
LOC100136970, LOC100859939, LOC123042727, LOC123044534, LOC123045258, LOC123046369, LOC123046527, LOC123047027, LOC123052411, LOC123053091, LOC123054217, LOC123054383, LOC123054858, LOC123055100, LOC123055613, LOC123060920, LOC123061110, LOC123062786, LOC123063376, LOC123064161, LOC123069698, LOC123072357, LOC123078182, LOC123080598, LOC123084694,
LOC123084995, LOC123085497, LOC123085744, LOC123085790, LOC123086826, LOC123086989, LOC123087238, LOC123087242, LOC123090523, LOC123090728, LOC123090984, LOC123091144, LOC123092213, LOC123092255, LOC123092543, LOC123093069, LOC123093366, LOC123093415, LOC123093796, LOC123093963, LOC123095732, LOC123095998, LOC123096149, LOC123096748, LOC123097548,
LOC123097594, LOC123097849, LOC123098353, LOC123098640, LOC123098689, LOC123099030, LOC123101933, LOC123101934, LOC123102388, LOC123102426, LOC123103068, LOC123104247, LOC123104992, LOC123105311, LOC123106043, LOC123106136, LOC123107800, LOC123110565, LOC123111250, LOC123112507, LOC123113256, LOC123113283, LOC123113577, LOC123118639, LOC123119037,
LOC123119579, LOC123120346, LOC123122009, LOC123122772, LOC123123104, LOC123125538, LOC123128786, LOC123132196, LOC123132519, LOC123132551, LOC123132560, LOC123132584, LOC123132648, LOC123136597, LOC123136626, LOC123136636, LOC123136729, LOC123138038, LOC123139944, LOC123144109, LOC123144136, LOC123144143, LOC123144208, LOC123145927, LOC123148021,
LOC123148648, LOC123148652, LOC123148854, LOC123149227, LOC123149238, LOC123149496, LOC123150751, LOC123150949, LOC123151519, LOC123152303, LOC123157636, LOC123159185, LOC123160180, LOC123160776, LOC123160996, LOC123161683, LOC123162255, LOC123162884, LOC123164433, LOC123164597, LOC123164786, LOC123164829, LOC123164996, LOC123165202, LOC123165476,
LOC123166062, LOC123166663, LOC123168693, LOC123168998, LOC123172665, LOC123179758, LOC123180083, LOC123180881, LOC123181956, LOC123182012, LOC123182469, LOC123182615, LOC123182616, LOC123183985, LOC123187953, LOC123188249, LOC123188997, LOC123190109, LOC123190262, LOC543149, TraesCS1D03G0829500, TraesCS4B03G0491500, TraesCS4D03G0436300, TraesCS5A03G1214300, TraesCS6B03G1110800,
TraesCS7B03G0860000, TraesCS7B03G0905800

Solute transport > primary active transport > ABC superfamily (383):
LOC123051729, LOC123155927, LOC123154289, LOC123185628, LOC123120601, LOC123061800, LOC123147978, LOC123180115, LOC123168901, LOC123071468, LOC123150179, LOC123155549, LOC123144338, LOC123064520, LOC123062022, TraesCS2A03G0263100, LOC123162689, LOC123070092, LOC123063644, LOC123187512, LOC123164011, LOC123164267, LOC123053241, LOC123084701, LOC123078890,
LOC123182681, LOC123155875, LOC123146198, LOC123180772, LOC123108292, LOC123125563, LOC123112277, LOC123060732, LOC123120491, LOC123105847, LOC123080011, LOC123169079, TraesCS3B03G1517100, LOC123158852, LOC100286396, LOC123143792, LOC123114528, LOC123105920, TraesCS7D03G0259800, LOC123190579, LOC123170804, LOC123140639, LOC123054603, LOC123080924, LOC123112279,
LOC123127207, LOC543354, LOC123063740, LOC123169628, LOC123108468, LOC123123241, LOC123188083, LOC123070472, LOC123168048, LOC123191545, LOC123061801, LOC123150178, LOC123065813, LOC123147382, LOC123180939, LOC101290580, LOC123122355, LOC123110690, LOC123092528, LOC123051202, LOC123190826, LOC123162512, LOC123166574, LOC123127269, LOC123169635,
LOC123067897, LOC123103269, LOC123151843, LOC123062023, LOC123078540, LOC123081050, LOC123167102, LOC123155550, LOC123043456, LOC123120145, LOC123070454, LOC123105469, LOC123189417, LOC123087852, LOC123165727, LOC123180349, LOC123070122, LOC123129020, LOC101290576, LOC123048410, LOC123190379, LOC123144370, LOC123121335, LOC123085507, LOC123093200,
TraesCS7B03G0576400, LOC123078900, LOC123048160, LOC123110864, LOC123116989, LOC123182874, LOC123159999, LOC123098315, LOC123098463, LOC123124951, LOC123169633, LOC123093652, LOC123157969, LOC123061447, TraesCS1D03G0585800, LOC123150177, LOC123084887, LOC123127300, LOC123047536, LOC123136805, LOC123063631, LOC123071904, LOC123168024, LOC123096263, LOC123042849,
LOC123043078, LOC123136510, LOC123047168, LOC123072391, LOC101290581, LOC123148233, LOC123172830, LOC101290578, LOC123137793, LOC123054530, LOC123164292, LOC123044273, LOC123080222, LOC123121288, LOC123087462, LOC123160618, LOC123043720, LOC123103263, LOC542790, LOC123139897, TraesCS6B03G0366500, LOC123085027, LOC123120592, LOC123162874, LOC123148093,
LOC123179893, LOC123153984, LOC123091284, LOC123079134, LOC123068988, LOC123186868, TraesCS2A03G0021200, LOC123085486, LOC123140750, LOC123164432, LOC123152986, LOC123079804, LOC123049525, LOC123071399, LOC123090918, LOC123148330, LOC123189826, LOC123062822, LOC123143369, LOC101290579, LOC123147858, LOC123170290, LOC123068687, LOC123106210, LOC123157259,
LOC123070727, LOC123079015, LOC123148481, LOC123147976, LOC123144291, LOC123184170, LOC123171111, TraesCS1B03G0713800, LOC123160241, LOC123154115, LOC123048818, LOC123121801, LOC123111734, LOC123063012, LOC123106656, LOC123153056, LOC123152286, LOC123087859, LOC123069031, LOC123148002, LOC123155700, LOC123157943, LOC123063406, LOC123041871, LOC123105061,
LOC123078866, LOC123051199, LOC123069037, LOC123060692, LOC123157967, LOC123181164, LOC123097569, LOC123103846, LOC123086659, LOC123137835, LOC123136489, LOC123111447, LOC123106463, LOC123171109, TraesCS3B03G0815800, LOC542957, LOC123165510, LOC123105060, LOC123116003, LOC123078897, LOC123168391, LOC123092558, LOC123098982, LOC123169261, TraesCS7D03G0260000,
LOC123136948, LOC123172857, LOC123132414, LOC123168880, LOC123043308, LOC123061782, LOC123160144, LOC123079132, TraesCS2A03G0736200, LOC123077558, LOC123150032, LOC123078898, LOC101290577, LOC123070475, LOC123087847, LOC123156109, LOC123039877, LOC123078566, LOC123148211, LOC123119265, LOC123182680, TraesCS3A03G1216600, LOC123190459, LOC123182448, LOC123058514,
LOC123160462, LOC123091218, LOC123039876, LOC123055344, LOC123107189, LOC123070093, LOC123116845, LOC123113360, TraesCS1D03G0385700, LOC123117631, TraesCS6D03G0205600, TraesCS7A03G0748800, LOC123187007, LOC123148332, LOC123165447, LOC123187139, LOC123097844, LOC123124022, LOC123087589, LOC123155642, LOC123090361, LOC123172229, LOC123140778, LOC123165123, LOC123190482,
LOC123054531, LOC123060489, LOC123124435, LOC123148482, LOC123076804, LOC123190378, LOC123070611, LOC123053525, LOC123040660, LOC123098677, LOC123105602, LOC123154925, TraesCS1D03G0814400, LOC123143972, LOC123163987, LOC123093748, LOC123167041, LOC123060539, LOC123093647, LOC123054975, LOC123070476, LOC123168255, LOC123041967, TraesCS7B03G0040800, LOC123051170,
LOC123133819, LOC123048378, LOC123182327, LOC123124952, TraesCS1A03G0624700, LOC123071664, LOC123145147, LOC123122871, LOC123097862, LOC123046666, LOC123049839, LOC123092231, LOC123156168, LOC123041547, LOC123136885, LOC123077560, LOC123161404, LOC123051079, LOC123187175, LOC123061797, LOC123111774, LOC123068245, LOC123089276, LOC123062645, LOC123060448,
TraesCS7B03G0042800, TraesCS7B03G0041000, LOC123184464, LOC123046664, LOC123069100, LOC123160030, LOC123077723, LOC123043187, LOC123093031, LOC123111450, LOC123062582, LOC123080631, LOC123048161, LOC123077617, LOC123045408, LOC123087958, LOC123096478, TraesCS4D03G0167000, LOC123051579, LOC123085773, LOC123128053, LOC123079670, LOC123103268, LOC123065559, LOC123184450,
LOC123058483, LOC123103584, LOC123069201, TraesCS2A03G1332800, LOC123045653, LOC123043350, LOC123116326, LOC123053935, LOC123165967, LOC123147588, LOC123154606, LOC123060484, LOC123062516, LOC123057629, LOC123159089, LOC123151070, TraesCS3D03G0814900, LOC123123425, LOC123161408, LOC123058373, LOC123040777, LOC123123909, LOC123156111, LOC100037605, LOC123155813,
LOC123061790, LOC123084005, LOC123169569, LOC123043856, LOC123071334, LOC123130330, LOC123144002, TraesCS2D03G0233700

Solute transport > primary active transport > VHP PPase family (14):
LOC123180583, LOC123149539, LOC100136960, LOC123158100, LOC123132401, LOC543450, LOC123181973, LOC123138732, LOC123159822, LOC123055218, LOC123164763, LOC123145805, LOC123039083, LOC123113270
